L-arginine biosynthesis in Prosthecobacter fusiformis

Class: Amino-acid biosynthesis. Proteins placed by automatic annotation (unreviewed entries).

Sub-pathway: N(2)-acetyl-L-ornithine from L-glutamate
Step 1 of 4: amino-acid N-acetyltransferase (EC 2.3.1.1). Genes: EI77_04137 (A0A4R7RJI8)
  L-glutamate + acetyl-CoA = N-acetyl-L-glutamate + CoA + H(+) [RHEA:24292]
Step 1 of 4: amino-acid N-acetyltransferase (EC 2.3.1.1); glutamate N-acetyltransferase (EC 2.3.1.35). Genes: argJ (EI77_02681, A0A4V3FFF7)
  L-glutamate + acetyl-CoA = N-acetyl-L-glutamate + CoA + H(+) [RHEA:24292]
  N(2)-acetyl-L-ornithine + L-glutamate = N-acetyl-L-glutamate + L-ornithine [RHEA:15349]
Step 2 of 4: acetylglutamate kinase (EC 2.7.2.8). Genes: argB (EI77_03621, A0A4R7RPF9)
  N-acetyl-L-glutamate + ATP = N-acetyl-L-glutamyl 5-phosphate + ADP [RHEA:14629]
Step 3 of 4: N-acetyl-gamma-glutamyl-phosphate reductase (EC 1.2.1.38). Genes: argC (EI77_02680, A0A4R7RXN0)
  N-acetyl-L-glutamate 5-semialdehyde + phosphate + NADP(+) = N-acetyl-L-glutamyl 5-phosphate + NADPH + H(+) [RHEA:21588]

Sub-pathway: carbamoyl phosphate from bicarbonate
Step 1 of 1: carbamoyl-phosphate synthase (glutamine-hydrolyzing) (EC 6.3.5.5). Genes: carA (EI77_01784, A0A4R7S4Q1)
  hydrogencarbonate + L-glutamine + 2 ATP + H2O = carbamoyl phosphate + L-glutamate + 2 ADP + phosphate + 2 H(+) [RHEA:18633]
  L-glutamine + H2O = L-glutamate + NH4(+) [RHEA:15889]
Step 1 of 1: carbamoyl-phosphate synthase (glutamine-hydrolyzing) (EC 6.3.5.5); carbamoyl-phosphate synthase (ammonia) (EC 6.3.4.16). Genes: carB (EI77_03938, A0A4R7RMK4)
  hydrogencarbonate + L-glutamine + 2 ATP + H2O = carbamoyl phosphate + L-glutamate + 2 ADP + phosphate + 2 H(+) [RHEA:18633]
  hydrogencarbonate + NH4(+) + 2 ATP = carbamoyl phosphate + 2 ADP + phosphate + 2 H(+) [RHEA:18029]

Sub-pathway: L-arginine from L-ornithine and carbamoyl phosphate
Step 2 of 3: argininosuccinate synthase (EC 6.3.4.5). Genes: argG (EI77_00883, A0A4V3FIA7)
  L-citrulline + L-aspartate + ATP = 2-(N(omega)-L-arginino)succinate + AMP + diphosphate + H(+) [RHEA:10932]
Step 3 of 3: argininosuccinate lyase (EC 4.3.2.1). Genes: argH (EI77_00437, A0A4R7SR23)
  2-(N(omega)-L-arginino)succinate = fumarate + L-arginine [RHEA:24020]
